Organism: Oryza punctata
Source: PlantRegMap
Method: promoter scan with the factor's binding motif, no further support

Genes with the motif in their promoter (719):
EPlOPUG00000000016 EPlOPUG00000000020 EPlOPUG00000000060 EPlOPUG00000000083 EPlOPUG00000000122 EPlOPUG00000000168 EPlOPUG00000000170 EPlOPUG00000000272 EPlOPUG00000000319 EPlOPUG00000000389 EPlOPUG00000000471 EPlOPUG00000000474 EPlOPUG00000000494 EPlOPUG00000000566 EPlOPUG00000000692 EPlOPUG00000000698 EPlOPUG00000000745 EPlOPUG00000000754 EPlOPUG00000000777 EPlOPUG00000000788 EPlOPUG00000000789 EPlOPUG00000000803 EPlOPUG00000000817 EPlOPUG00000000860 EPlOPUG00000000900
EPlOPUG00000000968 EPlOPUG00000001006 EPlOPUG00000001011 EPlOPUG00000001079 EPlOPUG00000001080 EPlOPUG00000001106 EPlOPUG00000001228 EPlOPUG00000001316 EPlOPUG00000001386 EPlOPUG00000001437 EPlOPUG00000001445 EPlOPUG00000001447 EPlOPUG00000001457 EPlOPUG00000001463 EPlOPUG00000001465 EPlOPUG00000001512 EPlOPUG00000001530 EPlOPUG00000001531 EPlOPUG00000001535 EPlOPUG00000001561 EPlOPUG00000001562 EPlOPUG00000001622 EPlOPUG00000001679 EPlOPUG00000001696 EPlOPUG00000001697
EPlOPUG00000001716 EPlOPUG00000001719 EPlOPUG00000001767 EPlOPUG00000001809 EPlOPUG00000001825 EPlOPUG00000001831 EPlOPUG00000001849 EPlOPUG00000001874 EPlOPUG00000001875 EPlOPUG00000001885 EPlOPUG00000001886 EPlOPUG00000001907 EPlOPUG00000001986 EPlOPUG00000001987 EPlOPUG00000002066 EPlOPUG00000002116 EPlOPUG00000002120 EPlOPUG00000002170 EPlOPUG00000002239 EPlOPUG00000002264 EPlOPUG00000002282 EPlOPUG00000002308 EPlOPUG00000002343 EPlOPUG00000002357 EPlOPUG00000002379
EPlOPUG00000002380 EPlOPUG00000002409 EPlOPUG00000002425 EPlOPUG00000002478 EPlOPUG00000002550 EPlOPUG00000002602 EPlOPUG00000002621 EPlOPUG00000002641 EPlOPUG00000002713 EPlOPUG00000002714 EPlOPUG00000002734 EPlOPUG00000002760 EPlOPUG00000002777 EPlOPUG00000002797 EPlOPUG00000002817 EPlOPUG00000002829 EPlOPUG00000002863 EPlOPUG00000002900 EPlOPUG00000002906 EPlOPUG00000002970 EPlOPUG00000003017 EPlOPUG00000003082 EPlOPUG00000003105 EPlOPUG00000003243 EPlOPUG00000003415
EPlOPUG00000003416 EPlOPUG00000003457 EPlOPUG00000003458 EPlOPUG00000003459 EPlOPUG00000003520 EPlOPUG00000003521 EPlOPUG00000003524 EPlOPUG00000003562 EPlOPUG00000003668 EPlOPUG00000003735 EPlOPUG00000003773 EPlOPUG00000003825 EPlOPUG00000003877 EPlOPUG00000003898 EPlOPUG00000003916 EPlOPUG00000003924 EPlOPUG00000003942 EPlOPUG00000003958 EPlOPUG00000003985 EPlOPUG00000004024 EPlOPUG00000004038 EPlOPUG00000004079 EPlOPUG00000004164 EPlOPUG00000004218 EPlOPUG00000004287
EPlOPUG00000004308 EPlOPUG00000004383 EPlOPUG00000004405 EPlOPUG00000004433 EPlOPUG00000004434 EPlOPUG00000004436 EPlOPUG00000004480 EPlOPUG00000004501 EPlOPUG00000004588 EPlOPUG00000004668 EPlOPUG00000004706 EPlOPUG00000004707 EPlOPUG00000004717 EPlOPUG00000004722 EPlOPUG00000004734 EPlOPUG00000004751 EPlOPUG00000004779 EPlOPUG00000004811 EPlOPUG00000004812 EPlOPUG00000004829 EPlOPUG00000004896 EPlOPUG00000004902 EPlOPUG00000004943 EPlOPUG00000005037 EPlOPUG00000005055
EPlOPUG00000005059 EPlOPUG00000005061 EPlOPUG00000005136 EPlOPUG00000005137 EPlOPUG00000005138 EPlOPUG00000005140 EPlOPUG00000005163 EPlOPUG00000005202 frk1 OPUNC01G02580 OPUNC01G03140 OPUNC01G03570 OPUNC01G04530 OPUNC01G05100 OPUNC01G06350 OPUNC01G06920 OPUNC01G07240 OPUNC01G07250 OPUNC01G08250 OPUNC01G08570 OPUNC01G08790 OPUNC01G09150 OPUNC01G09160 OPUNC01G09470 OPUNC01G11770
OPUNC01G12970 OPUNC01G13220 OPUNC01G15680 OPUNC01G15820 OPUNC01G15880 OPUNC01G16120 OPUNC01G16470 OPUNC01G19160 OPUNC01G19280 OPUNC01G19560 OPUNC01G19860 OPUNC01G19940 OPUNC01G20280 OPUNC01G20890 OPUNC01G22780 OPUNC01G22830 OPUNC01G24180 OPUNC01G25080 OPUNC01G25490 OPUNC01G25760 OPUNC01G25860 OPUNC01G25870 OPUNC01G25940 OPUNC01G26270 OPUNC01G28040
OPUNC01G31730 OPUNC01G32750 OPUNC01G32890 OPUNC01G33350 OPUNC01G33430 OPUNC01G33460 OPUNC01G34040 OPUNC01G34880 OPUNC01G35100 OPUNC01G35320 OPUNC01G35620 OPUNC01G36670 OPUNC01G37390 OPUNC01G37610 OPUNC01G37730 OPUNC01G38740 OPUNC01G39050 OPUNC01G39260 OPUNC01G39290 OPUNC01G39330 OPUNC01G39780 OPUNC01G40600 OPUNC01G40630 OPUNC01G41280 OPUNC01G42340
OPUNC01G42390 OPUNC01G42420 OPUNC01G43650 OPUNC01G44140 OPUNC01G44180 OPUNC01G44270 OPUNC01G44540 OPUNC02G00040 OPUNC02G00140 OPUNC02G00900 OPUNC02G02360 OPUNC02G03100 OPUNC02G03350 OPUNC02G03620 OPUNC02G04350 OPUNC02G04740 OPUNC02G06450 OPUNC02G06670 OPUNC02G06980 OPUNC02G07470 OPUNC02G10510 OPUNC02G11160 OPUNC02G11990 OPUNC02G12530 OPUNC02G12900
OPUNC02G13000 OPUNC02G13030 OPUNC02G13450 OPUNC02G13960 OPUNC02G14400 OPUNC02G14410 OPUNC02G14750 OPUNC02G14880 OPUNC02G16290 OPUNC02G16920 OPUNC02G17310 OPUNC02G17590 OPUNC02G18940 OPUNC02G19330 OPUNC02G19530 OPUNC02G19750 OPUNC02G19810 OPUNC02G20410 OPUNC02G21340 OPUNC02G21590 OPUNC02G21630 OPUNC02G23650 OPUNC02G24180 OPUNC02G24650 OPUNC02G25280
OPUNC02G27540 OPUNC02G29120 OPUNC02G30300 OPUNC02G31950 OPUNC02G32610 OPUNC02G33110 OPUNC02G33230 OPUNC02G33750 OPUNC02G33770 OPUNC02G35450 OPUNC03G00960 OPUNC03G02190 OPUNC03G02770 OPUNC03G02820 OPUNC03G03570 OPUNC03G03640 OPUNC03G04600 OPUNC03G05250 OPUNC03G05430 OPUNC03G06020 OPUNC03G07190 OPUNC03G07560 OPUNC03G08260 OPUNC03G09110 OPUNC03G09760
OPUNC03G11310 OPUNC03G11930 OPUNC03G12900 OPUNC03G13850 OPUNC03G15910 OPUNC03G16070 OPUNC03G16760 OPUNC03G17130 OPUNC03G17180 OPUNC03G19750 OPUNC03G19950 OPUNC03G20250 OPUNC03G20680 OPUNC03G21340 OPUNC03G21880 OPUNC03G22940 OPUNC03G24200 OPUNC03G24480 OPUNC03G24520 OPUNC03G25760 OPUNC03G26160 OPUNC03G26670 OPUNC03G27550 OPUNC03G27980 OPUNC03G28820
OPUNC03G29300 OPUNC03G29470 OPUNC03G30880 OPUNC03G31340 OPUNC03G32360 OPUNC03G32420 OPUNC03G32470 OPUNC03G32800 OPUNC03G33400 OPUNC03G33410 OPUNC03G33640 OPUNC03G34660 OPUNC03G34680 OPUNC03G37560 OPUNC04G00680 OPUNC04G01190 OPUNC04G01500 OPUNC04G01660 OPUNC04G01910 OPUNC04G01930 OPUNC04G02070 OPUNC04G02420 OPUNC04G02790 OPUNC04G03220 OPUNC04G03700
OPUNC04G03770 OPUNC04G04800 OPUNC04G05000 OPUNC04G05020 OPUNC04G05330 OPUNC04G05860 OPUNC04G05950 OPUNC04G06460 OPUNC04G06500 OPUNC04G06950 OPUNC04G07000 OPUNC04G07590 OPUNC04G08600 OPUNC04G08720 OPUNC04G10340 OPUNC04G11280 OPUNC04G11330 OPUNC04G11420 OPUNC04G11440 OPUNC04G11570 OPUNC04G11750 OPUNC04G12180 OPUNC04G13620 OPUNC04G13710 OPUNC04G13720
OPUNC04G14060 OPUNC04G14600 OPUNC04G15090 OPUNC04G15120 OPUNC04G16070 OPUNC04G16180 OPUNC04G16220 OPUNC04G17030 OPUNC04G17120 OPUNC04G17660 OPUNC04G17720 OPUNC04G18100 OPUNC04G19950 OPUNC04G20160 OPUNC04G20260 OPUNC04G21740 OPUNC04G21790 OPUNC04G23430 OPUNC04G23450 OPUNC04G24250 OPUNC04G25140 OPUNC04G26300 OPUNC04G26660 OPUNC04G26840 OPUNC04G26960
OPUNC04G27030 OPUNC04G27080 OPUNC04G27720 OPUNC04G28080 OPUNC04G28270 OPUNC05G00550 OPUNC05G02620 OPUNC05G03000 OPUNC05G03620 OPUNC05G05410 OPUNC05G05550 OPUNC05G07470 OPUNC05G07710 OPUNC05G08210 OPUNC05G08220 OPUNC05G08570 OPUNC05G09110 OPUNC05G09170 OPUNC05G09270 OPUNC05G09920 OPUNC05G09930 OPUNC05G10460 OPUNC05G11660 OPUNC05G11720 OPUNC05G11810
OPUNC05G11830 OPUNC05G11900 OPUNC05G12000 OPUNC05G13080 OPUNC05G13370 OPUNC05G13620 OPUNC05G14170 OPUNC05G14240 OPUNC05G14550 OPUNC05G14570 OPUNC05G14830 OPUNC05G14960 OPUNC05G15840 OPUNC05G16130 OPUNC05G16170 OPUNC05G16460 OPUNC05G16690 OPUNC05G17440 OPUNC05G18900 OPUNC05G19260 OPUNC05G20340 OPUNC05G22640 OPUNC05G22680 OPUNC05G22870 OPUNC05G24650
OPUNC06G00560 OPUNC06G01140 OPUNC06G03100 OPUNC06G04090 OPUNC06G04270 OPUNC06G04370 OPUNC06G04790 OPUNC06G05070 OPUNC06G07280 OPUNC06G08370 OPUNC06G08510 OPUNC06G10150 OPUNC06G10860 OPUNC06G12120 OPUNC06G12640 OPUNC06G12800 OPUNC06G12840 OPUNC06G13760 OPUNC06G13900 OPUNC06G13930 OPUNC06G14060 OPUNC06G14950 OPUNC06G16180 OPUNC06G18580 OPUNC06G19640
OPUNC06G20060 OPUNC06G20310 OPUNC06G20360 OPUNC06G21280 OPUNC06G22170 OPUNC06G22640 OPUNC06G23110 OPUNC06G23180 OPUNC06G23780 OPUNC06G23960 OPUNC06G25890 OPUNC06G25900 OPUNC07G00440 OPUNC07G01600 OPUNC07G03210 OPUNC07G03340 OPUNC07G03480 OPUNC07G03720 OPUNC07G04700 OPUNC07G05310 OPUNC07G05780 OPUNC07G05790 OPUNC07G08290 OPUNC07G08490 OPUNC07G08610
OPUNC07G09340 OPUNC07G10490 OPUNC07G11350 OPUNC07G11560 OPUNC07G12120 OPUNC07G12820 OPUNC07G13090 OPUNC07G14210 OPUNC07G15250 OPUNC07G15590 OPUNC07G16410 OPUNC07G16570 OPUNC07G17340 OPUNC07G17930 OPUNC07G18050 OPUNC07G19110 OPUNC07G20840 OPUNC07G21090 OPUNC07G21430 OPUNC07G21450 OPUNC07G22020 OPUNC07G22050 OPUNC07G22350 OPUNC07G23110 OPUNC07G24160
OPUNC07G25410 OPUNC08G00210 OPUNC08G00890 OPUNC08G00970 OPUNC08G01150 OPUNC08G01430 OPUNC08G02260 OPUNC08G02430 OPUNC08G02950 OPUNC08G04080 OPUNC08G04090 OPUNC08G04310 OPUNC08G04580 OPUNC08G04790 OPUNC08G04850 OPUNC08G05730 OPUNC08G05870 OPUNC08G05890 OPUNC08G07080 OPUNC08G07110 OPUNC08G07740 OPUNC08G07930 OPUNC08G08090 OPUNC08G09280 OPUNC08G09850
OPUNC08G09980 OPUNC08G10360 OPUNC08G10780 OPUNC08G10890 OPUNC08G11350 OPUNC08G11460 OPUNC08G11480 OPUNC08G11670 OPUNC08G12460 OPUNC08G12740 OPUNC08G13880 OPUNC08G14130 OPUNC08G14600 OPUNC08G14660 OPUNC08G14870 OPUNC08G15760 OPUNC08G15900 OPUNC08G16240 OPUNC08G16270 OPUNC08G16340 OPUNC08G17390 OPUNC08G18990 OPUNC08G19130 OPUNC08G19750 OPUNC08G19820
OPUNC08G20130 OPUNC08G20760 OPUNC08G20960 OPUNC08G21880 OPUNC09G00040 OPUNC09G00450 OPUNC09G01170 OPUNC09G01370 OPUNC09G01810 OPUNC09G03220 OPUNC09G03600 OPUNC09G03610 OPUNC09G03930 OPUNC09G04390 OPUNC09G04780 OPUNC09G05010 OPUNC09G05720 OPUNC09G05730 OPUNC09G07390 OPUNC09G07820 OPUNC09G08500 OPUNC09G08690 OPUNC09G09310 OPUNC09G09960 OPUNC09G13050
OPUNC09G13340 OPUNC09G13640 OPUNC09G13660 OPUNC09G13920 OPUNC09G14400 OPUNC09G15360 OPUNC09G15500 OPUNC09G17090 OPUNC09G17260 OPUNC09G17300 OPUNC09G17350 OPUNC09G17880 OPUNC10G00120 OPUNC10G00880 OPUNC10G00900 OPUNC10G01570 OPUNC10G03790 OPUNC10G04880 OPUNC10G05720 OPUNC10G05730 OPUNC10G06060 OPUNC10G07850 OPUNC10G08560 OPUNC10G09360 OPUNC10G09590
OPUNC10G09730 OPUNC10G10320 OPUNC10G11430 OPUNC10G12520 OPUNC10G12830 OPUNC10G14370 OPUNC10G14630 OPUNC10G14950 OPUNC10G15160 OPUNC10G16220 OPUNC10G16410 OPUNC10G17090 OPUNC10G17180 OPUNC10G18180 OPUNC10G18290 OPUNC11G00630 OPUNC11G01830 OPUNC11G02300 OPUNC11G02450 OPUNC11G02580 OPUNC11G02720 OPUNC11G03140 OPUNC11G03500 OPUNC11G03710 OPUNC11G03930
OPUNC11G04710 OPUNC11G04850 OPUNC11G05070 OPUNC11G07170 OPUNC11G07720 OPUNC11G08210 OPUNC11G09610 OPUNC11G10070 OPUNC11G10140 OPUNC11G11900 OPUNC11G12640 OPUNC11G13280 OPUNC11G13510 OPUNC11G13520 OPUNC11G13940 OPUNC11G14800 OPUNC11G15710 OPUNC11G15740 OPUNC11G16170 OPUNC11G17080 OPUNC11G17120 OPUNC11G18190 OPUNC11G18340 OPUNC11G18380 OPUNC11G18470
OPUNC11G19360 OPUNC12G00980 OPUNC12G02260 OPUNC12G02270 OPUNC12G02370 OPUNC12G02440 OPUNC12G02470 OPUNC12G02820 OPUNC12G02960 OPUNC12G03490 OPUNC12G03540 OPUNC12G03580 OPUNC12G03950 OPUNC12G04460 OPUNC12G04510 OPUNC12G04590 OPUNC12G04760 OPUNC12G05440 OPUNC12G06250 OPUNC12G06280 OPUNC12G06500 OPUNC12G07080 OPUNC12G07560 OPUNC12G07640 OPUNC12G07830
OPUNC12G07940 OPUNC12G08230 OPUNC12G08250 OPUNC12G08280 OPUNC12G08610 OPUNC12G08750 OPUNC12G09690 OPUNC12G10430 OPUNC12G10590 OPUNC12G11000 OPUNC12G12170 OPUNC12G12540 OPUNC12G13400 OPUNC12G13960 OPUNC12G14130 OPUNC12G14230 OPUNC12G16320 OPUNC12G18260 OPUNC12G18490

Regulon: OPUNC03G31590 targets
